Organism: Sphingopyxis panaciterrulae. Proteins placed by automatic annotation (unreviewed entries).

Sub-pathway: UDP from UMP (UMPK route)
Step 1 of 1: UMP kinase (EC 2.7.4.22). Genes: pyrH (FHR21_001981, A0A7W9B690)
  UMP + ATP = UDP + ADP [RHEA:24400]

Sub-pathway: CTP from UDP
Step 2 of 2: CTP synthase (glutamine hydrolyzing) (EC 6.3.4.2). Genes: pyrG (FHR21_002242, A0A7W9B5Z8)
  UTP + L-glutamine + ATP + H2O = CTP + L-glutamate + ADP + phosphate + 2 H(+) [RHEA:26426]
  L-glutamine + H2O = L-glutamate + NH4(+) [RHEA:15889]
  UTP + NH4(+) + ATP = CTP + ADP + phosphate + 2 H(+) [RHEA:16597]

Pathway: CTP biosynthesis via de novo pathway (pyrimidine metabolism) in Sphingopyxis panaciterrulae.
